One subsystem of AGORA2 Flavonifractor plautii ERR1022312, a genome-scale metabolic model of Flavonifractor plautii ERR1022312, version 2.01: 15 reactions and 19 genes.

reaction | equation | compartment | EC | gene rule | PMID
aspartate kinase, irreversible | L-aspartate + ATP → 4-Phospho-L-aspartate + ADP | cytosol | - | ERR1022312.contigs.RAST.CDS.815 | -
aspartate-semialdehyde dehydrogenase | L-Aspartate 4-semialdehyde + NADP+ + phosphate ⇌ 4-Phospho-L-aspartate + H+ + NADPH | cytosol | 1.2.1.11 | ERR1022312.contigs.RAST.CDS.734 | -
homoserine dehydrogenase (NADH) | L-homoserine + NAD+ ⇌ L-Aspartate 4-semialdehyde + H+ + NADH | cytosol | 1.1.1.3 | ERR1022312.contigs.RAST.CDS.814 | -
homoserine dehydrogenase (NADPH) | L-homoserine + NADP+ ⇌ L-Aspartate 4-semialdehyde + H+ + NADPH | cytosol | 1.1.1.3 | ERR1022312.contigs.RAST.CDS.814 | -
homoserine kinase | ATP + L-homoserine → ADP + H+ + O-phosphonato-L-homoserine(2-) | cytosol | 2.7.1.39 | ERR1022312.contigs.RAST.CDS.844 | -
Threonine Synthase | H2O + O-phosphonato-L-homoserine(2-) → phosphate + L-threonine | cytosol | 4.2.3.1 | ERR1022312.contigs.RAST.CDS.4476 or ERR1022312.contigs.RAST.CDS.4520 | -
Threonine aldolase | L-threonine → Acetaldehyde + Glycine | cytosol | - | ERR1022312.contigs.RAST.CDS.4246 | -
glycine-cleavage complex | Glycine + H+ + Lipoylprotein → S-Aminomethyldihydrolipoylprotein + CO2 | cytosol | 1.4.4.2 | ERR1022312.contigs.RAST.CDS.1968 or ERR1022312.contigs.RAST.CDS.1967 | -
glycine cleavage complex | S-Aminomethyldihydrolipoylprotein + 5,6,7,8-Tetrahydrofolate → Dihydrolipolprotein + 5,10-Methylenetetrahydrofolate + Ammonium | cytosol | 2.1.2.10 | ERR1022312.contigs.RAST.CDS.1966 and ERR1022312.contigs.RAST.CDS.1965 | -
glycine-cleavage complex | Dihydrolipolprotein + NAD+ → H+ + Lipoylprotein + NADH | cytosol | 1.8.1.4 | (ERR1022312.contigs.RAST.CDS.1966 and unknown gene) or (ERR1022312.contigs.RAST.CDS.1967 and ERR1022312.contigs.RAST.CDS.1968 and ERR1022312.contigs.RAST.CDS.1966) | -
Glycine Hydroxymethyltransferase, Reversible | L-serine + 5,6,7,8-Tetrahydrofolate ⇌ Glycine + H2O + 5,10-Methylenetetrahydrofolate | cytosol | 2.1.2.1 | ERR1022312.contigs.RAST.CDS.3853 | -
L-Threonine Deaminase | L-threonine → 2-Oxobutanoate + Ammonium | cytosol | 4.3.1.19 | ERR1022312.contigs.RAST.CDS.2655 | -
3-Phospho-D-glycerateNAD+ 2-oxidoreductase | 3-Phospho-D-glycerate + NAD+ ⇌ 3-phosphonatooxypyruvate(3-) + H+ + NADH | cytosol | 1.1.1.95 | ERR1022312.contigs.RAST.CDS.1378 or ERR1022312.contigs.RAST.CDS.2209 or ERR1022312.contigs.RAST.CDS.2819 or ERR1022312.contigs.RAST.CDS.1170 | -
Phosphoserine Transaminase | 3-phosphonatooxypyruvate(3-) + L-glutamate → 2-Oxoglutarate + O-Phospho-L-serine | cytosol | 2.6.1.52 | ERR1022312.contigs.RAST.CDS.1171 | -
Phosphoserine Phosphatase (L-Serine) | H2O + O-Phospho-L-serine → phosphate + L-serine | cytosol | 3.1.3.3 | ERR1022312.contigs.RAST.CDS.844 or ERR1022312.contigs.RAST.CDS.3709 | -

Subsystem: Glycine, serine, alanine, and threonine metabolism